Degradation of flavonoids - Chryseobacterium sp. StRB126
KEGG pathway chz00946
Organism: Chryseobacterium sp. StRB126 (Prokaryotes > Bacteria > Bacteroidota > Chryseobacterium)
Genes are placed on KEGG's reference pathway by orthology. The organism may not use every step.
Class: Metabolism > Biosynthesis of other secondary metabolites

Reactions:
* Daidzin => Daidzein. Daidzin + H2O <=> Daidzein + beta-D-Glucose (R13051, EC 3.2.1.21). Catalysed by beta-glucosidase: CHSO_2276, CHSO_3177, bgxA (CHSO_3263), CHSO_3266, CHSO_3296, CHSO_3574.
* Genistin => Genistein. Genistin + H2O <=> Genistein + beta-D-Glucose (R13052, EC 3.2.1.21). Catalysed by beta-glucosidase: CHSO_2276, CHSO_3177, bgxA, CHSO_3266, CHSO_3296, CHSO_3574.
* Isoquercitrin => Quercetin. Isoquercitrin + H2O <=> Quercetin + beta-D-Glucose (R13065, EC 3.2.1.21). Catalysed by beta-glucosidase: CHSO_2276, CHSO_3177, bgxA, CHSO_3266, CHSO_3296, CHSO_3574.
* Naringenin 7-O-beta-D-glucoside => Naringenin. Naringenin 7-O-beta-D-glucoside + H2O <=> Naringenin + beta-D-Glucose (R13081, EC 3.2.1.21). Catalysed by beta-glucosidase: CHSO_2276, CHSO_3177, bgxA, CHSO_3266, CHSO_3296, CHSO_3574.
